Glycolysis in Vibrio agarilyticus

Class: Carbohydrate degradation. Proteins placed by automatic annotation (unreviewed entries).

Sub-pathway: D-glyceraldehyde 3-phosphate and glycerone phosphate from D-glucose
Step 2 of 4: glucose-6-phosphate isomerase (EC 5.3.1.9). Genes: pgi (HGP28_11245, A0A7X8TR54)
  alpha-D-glucose 6-phosphate = beta-D-fructose 6-phosphate [RHEA:11816]
Step 3 of 4: 6-phosphofructokinase (EC 2.7.1.11). Genes: pfkA (HGP28_14010, A0A7X8YHS1)
  beta-D-fructose 6-phosphate + ATP = beta-D-fructose 1,6-bisphosphate + ADP + H(+) [RHEA:16109]
Step 4 of 4: fructose-bisphosphate aldolase (EC 4.1.2.13). Genes: fbaA (HGP28_08135, A0A7X8TQ37)
  beta-D-fructose 1,6-bisphosphate = D-glyceraldehyde 3-phosphate + dihydroxyacetone phosphate [RHEA:14729]

Sub-pathway: D-glyceraldehyde 3-phosphate from glycerone phosphate
Step 1 of 1: triose-phosphate isomerase (EC 5.3.1.1). Genes: tpiA (HGP28_11480, A0A7X8TSK5)
  D-glyceraldehyde 3-phosphate = dihydroxyacetone phosphate [RHEA:18585]

Sub-pathway: pyruvate from D-glyceraldehyde 3-phosphate
Step 2 of 5: phosphoglycerate kinase (EC 2.7.2.3). Genes: pgk (HGP28_08140, A0A7X8TRG2)
  (2R)-3-phosphoglycerate + ATP = (2R)-3-phospho-glyceroyl phosphate + ADP [RHEA:14801]
Step 3 of 5: phosphoglycerate mutase (2,3-diphosphoglycerate-dependent) (EC 5.4.2.11); phosphoglycerate mutase (2,3-diphosphoglycerate-independent) (EC 5.4.2.12). Genes: gpmM (HGP28_14105, A0A7X8TTI3)
  (2R)-2-phosphoglycerate = (2R)-3-phosphoglycerate [RHEA:15901]
Step 4 of 5: phosphopyruvate hydratase (EC 4.2.1.11). Genes: eno (HGP28_07955, A0A7X8YGZ0)
  (2R)-2-phosphoglycerate = phosphoenolpyruvate + H2O [RHEA:10164]
Step 5 of 5: pyruvate kinase (EC 2.7.1.40). Genes: pyk (HGP28_01145, A0A7X8TMJ2), pykF (HGP28_05555, A0A7X8TPP3)
  pyruvate + ATP = phosphoenolpyruvate + ADP + H(+) [RHEA:18157]
